Carnitine biosynthesis in Candidozyma pseudohaemuli

Class: Amine and polyamine biosynthesis. Proteins placed by automatic annotation (unreviewed entries).

Member: trimethyllysine dioxygenase (EC 1.14.11.8). Genes: C7M61_002317 (A0A2P7YSR8)
  N(6),N(6),N(6)-trimethyl-L-lysine + 2-oxoglutarate + O2 = (3S)-3-hydroxy-N(6),N(6),N(6)-trimethyl-L-lysine + succinate + CO2 [RHEA:14181]
